L-isoleucine biosynthesis in Commensalibacter intestini

Class: Amino-acid biosynthesis. Proteins placed by automatic annotation (unreviewed entries).

Sub-pathway: L-isoleucine from 2-oxobutanoate
Step 1 of 4: acetolactate synthase (EC 2.2.1.6). Genes: HK18_06070 (A0A251ZW88), HK18_06075 (A0A251ZWA0)
  2 pyruvate + H(+) = (2S)-2-acetolactate + CO2 [RHEA:25249]
Step 2 of 4: ketol-acid reductoisomerase (NADP(+)) (EC 1.1.1.86); ketol-acid reductoisomerase [NAD(P)(+)] (EC 1.1.1.383). Genes: ilvC (HK18_06080, A0A251ZWB5)
  (2R)-2,3-dihydroxy-3-methylbutanoate + NADP(+) = (2S)-2-acetolactate + NADPH + H(+) [RHEA:22068]
  (2R,3R)-2,3-dihydroxy-3-methylpentanoate + NADP(+) = (S)-2-ethyl-2-hydroxy-3-oxobutanoate + NADPH + H(+) [RHEA:13493]
Step 3 of 4: dihydroxy-acid dehydratase (EC 4.2.1.9). Genes: ilvD (HK18_06510, A0A251ZSG7)
  (2R)-2,3-dihydroxy-3-methylbutanoate = 3-methyl-2-oxobutanoate + H2O [RHEA:24809]
  (2R,3R)-2,3-dihydroxy-3-methylpentanoate = (S)-3-methyl-2-oxopentanoate + H2O [RHEA:27694]
Step 4 of 4: branched-chain-amino-acid transaminase (EC 2.6.1.42). Genes: HK18_02700 (A0A251ZXV2)
  L-valine + 2-oxoglutarate = 3-methyl-2-oxobutanoate + L-glutamate [RHEA:24813]
  L-leucine + 2-oxoglutarate = 4-methyl-2-oxopentanoate + L-glutamate [RHEA:18321]
  L-isoleucine + 2-oxoglutarate = (S)-3-methyl-2-oxopentanoate + L-glutamate [RHEA:24801]
